L-tryptophan biosynthesis in Emticicia agri

Class: Amino-acid biosynthesis. Proteins placed by automatic annotation (unreviewed entries).

Sub-pathway: L-tryptophan from chorismate
Step 2 of 5: anthranilate phosphoribosyltransferase (EC 2.4.2.18). Genes: trpD (EWM59_08725, A0A4Q5M188)
  N-(5-phospho-beta-D-ribosyl)anthranilate + diphosphate = 5-phospho-alpha-D-ribose 1-diphosphate + anthranilate [RHEA:11768]
Step 3 of 5: phosphoribosylanthranilate isomerase (EC 5.3.1.24). Genes: EWM59_10020 (A0A4Q5M0G4), trpF (EWM59_08740, A0A4Q5M182), trpF (EWM59_06805, A0A4Q5M3R8)
  N-(5-phospho-beta-D-ribosyl)anthranilate = 1-(2-carboxyphenylamino)-1-deoxy-D-ribulose 5-phosphate [RHEA:21540]
Step 4 of 5: indole-3-glycerol-phosphate synthase (EC 4.1.1.48). Genes: trpC (EWM59_08735, A0A4Q5M2A5)
  1-(2-carboxyphenylamino)-1-deoxy-D-ribulose 5-phosphate + H(+) = (1S,2R)-1-C-(indol-3-yl)glycerol 3-phosphate + CO2 + H2O [RHEA:23476]
Step 5 of 5: tryptophan synthase (EC 4.2.1.20). Genes: trpB (EWM59_08745, A0A4Q5M1Q9), trpA (EWM59_08755, A0A4Q5M2D8)
  (1S,2R)-1-C-(indol-3-yl)glycerol 3-phosphate + L-serine = D-glyceraldehyde 3-phosphate + L-tryptophan + H2O [RHEA:10532]
